Pathway: Glycine, serine and threonine metabolism - Chrysoperla carnea
KEGG pathway ccrn00260
Organism: Chrysoperla carnea (Eukaryotes > Animals > Insects > other Insecta)
The steps and any description are KEGG's general ones. This genome's genes are matched to them by orthology.
Class: Metabolism > Amino acid metabolism

Serine is derived from 3-phospho-D-glycerate, an intermediate of glycolysis, and glycine is derived from serine. Threonine is an essential amino acid, which animals cannot synthesize. In bacteria and plants, threonine is derived from aspartate.

Serine biosynthesis, glycerate-3P => serine (module M00020, complete in this genome):
1. 3-Phospho-D-glycerate <=> 3-Phosphonooxypyruvate. 3-Phospho-D-glycerate + NAD+ <=> 3-Phosphonooxypyruvate + NADH + H+ (R01513, EC 1.1.1.95). Catalysed by D-3-phosphoglycerate dehydrogenase / 2-oxoglutarate reductase: 123291692.
2. 3-Phosphonooxypyruvate <=> O-Phospho-L-serine. O-Phospho-L-serine + 2-Oxoglutarate <=> 3-Phosphonooxypyruvate + L-Glutamate (R04173, EC 2.6.1.52). Catalysed by phosphoserine aminotransferase: 123300186.
3. O-Phospho-L-serine => L-Serine. O-Phospho-L-serine + H2O <=> L-Serine + Orthophosphate (R00582, EC 3.1.3.3). Catalysed by phosphoserine phosphatase: aay (123299337).

Glycine cleavage system (module M00621, complete in this genome):
1. Glycine + Lipoylprotein <=> [Protein]-S8-aminomethyldihydrolipoyllysine + CO2 (R03425, EC 1.4.4.2). Catalysed by glycine cleavage system P protein (glycine dehydrogenase): 123305270.
2. [Protein]-S8-aminomethyldihydrolipoyllysine + Tetrahydrofolate <=> Dihydrolipoylprotein + 5,10-Methylenetetrahydrofolate + Ammonia (R04125, EC 2.1.2.10). Catalysed by glycine cleavage system T protein (aminomethyltransferase): 123304975.
3. Dihydrolipoylprotein => Lipoylprotein. Dihydrolipoylprotein + NAD+ <=> Lipoylprotein + NADH + H+ (R03815, EC 1.8.1.4). Catalysed by dihydrolipoyl dehydrogenase: 123290734.
4. From the substrate of step 2: Glycine + Tetrahydrofolate => Ammonia + 5,10-Methylenetetrahydrofolate. Glycine + Tetrahydrofolate + NAD+ <=> 5,10-Methylenetetrahydrofolate + Ammonia + CO2 + NADH + H+ (R01221, EC 1.4.1.27). Catalysed by glycine cleavage system P protein (glycine dehydrogenase): 123305270; dihydrolipoyl dehydrogenase: 123290734; glycine cleavage system T protein (aminomethyltransferase): 123304975; glycine cleavage system H protein: ppl (123295669).

Cysteine biosynthesis, homocysteine + serine => cysteine (module M00338, complete in this genome):
1. L-Serine + L-Homocysteine => L-Cystathionine. L-Serine + L-Homocysteine <=> L-Cystathionine + H2O (R01290, EC 4.2.1.22). Catalysed by cystathionine beta-synthase: 123291537.
2. L-Cystathionine <=> L-Cysteine. L-Cystathionine + H2O <=> L-Cysteine + Ammonia + 2-Oxobutanoate (R01001, EC 4.4.1.1). Catalysed by cystathionine gamma-lyase: 123294141, 123300456, 123301529, 123301531, 123301532.

Further reactions:
* Glycine <=> L-Serine. 5,10-Methylenetetrahydrofolate + Glycine + H2O <=> Tetrahydrofolate + L-Serine (R00945, EC 2.1.2.1). Catalysed by glycine hydroxymethyltransferase: Shmt (123296551).
* L-Serine => Pyruvate. L-Serine <=> Pyruvate + Ammonia (R00220, EC 4.3.1.19). Catalysed by threonine dehydratase: 123292268, 123306022.
* Sarcosine => Glycine. Sarcosine + Tetrahydrofolate + Electron-transferring flavoprotein <=> Glycine + 5,10-Methylenetetrahydrofolate + Reduced electron-transferring flavoprotein (R00611, EC 1.5.8.3). Catalysed by sarcosine dehydrogenase: Sardh (123296798).
* Betaine aldehyde => Betaine. Betaine aldehyde + NAD+ + H2O <=> Betaine + NADH + 2 H+ (R02565, EC 1.2.1.8). Catalysed by aldehyde dehydrogenase family 7 member A1: Aldh7A1 (123297408).
* Betaine aldehyde => Betaine. Betaine aldehyde + NADP+ + H2O <=> Betaine + NADPH + 2 H+ (R02566, EC 1.2.1.8). Catalysed by aldehyde dehydrogenase family 7 member A1: Aldh7A1.
* L-Threonine <=> Glycine. L-Threonine <=> Glycine + Acetaldehyde (R00751, EC 4.1.2.48). Catalysed by threonine aldolase: 123295301.
* Glycine => Glyoxylate. Glycine + H2O + Oxygen <=> Glyoxylate + Ammonia + Hydrogen peroxide (R00366, EC 1.4.3.3). Catalysed by D-amino-acid oxidase: 123292112, 123292113.
* Glycine <=> Sarcosine. S-Adenosyl-L-methionine + Glycine <=> S-Adenosyl-L-homocysteine + Sarcosine (R00367, EC 2.1.1.20). Catalysed by glycine N-methyltransferase: 123292343.
* Glycine <=> L-2-Amino-3-oxobutanoic acid. Acetyl-CoA + Glycine <=> CoA + L-2-Amino-3-oxobutanoic acid (R00371, EC 2.3.1.29). Catalysed by glycine C-acetyltransferase: Gcat (123298340).
* Glycine <=> Glyoxylate. Glycine + 2-Oxoglutarate <=> Glyoxylate + L-Glutamate (R00372, EC 2.6.1.44). Catalysed by alanine-glyoxylate transaminase / (R)-3-amino-2-methylpropionate-pyruvate transaminase: 123297884; alanine-glyoxylate transaminase / serine-glyoxylate transaminase / serine-pyruvate transaminase: Agxt (123295262).
* Glycine => 5-Aminolevulinate. Succinyl-CoA + Glycine <=> 5-Aminolevulinate + CoA + CO2 (R00830, EC 2.3.1.37). Catalysed by 5-aminolevulinate synthase: Alas (123302504).
* Glycine <=> L-Allothreonine. L-Allothreonine <=> Glycine + Acetaldehyde (R06171, EC 4.1.2.48). Catalysed by threonine aldolase: 123295301.
* L-Threonine => 2-Oxobutanoate. L-Threonine <=> 2-Oxobutanoate + Ammonia (R00996, EC 4.3.1.19). Catalysed by threonine dehydratase: 123292268, 123306022.
* L-Threonine => L-2-Amino-3-oxobutanoic acid. L-Threonine + NAD+ <=> L-2-Amino-3-oxobutanoic acid + NADH + H+ (R01465, EC 1.1.1.103). Catalysed by threonine 3-dehydrogenase: Tdh (123305228).
* L-Serine <=> Hydroxypyruvate. L-Serine + Pyruvate <=> Hydroxypyruvate + L-Alanine (R00585, EC 2.6.1.51). Catalysed by alanine-glyoxylate transaminase / serine-glyoxylate transaminase / serine-pyruvate transaminase: Agxt.
* L-Serine <=> Glycine. L-Serine + Glyoxylate <=> Hydroxypyruvate + Glycine (R00588, EC 2.6.1.45). Catalysed by alanine-glyoxylate transaminase / serine-glyoxylate transaminase / serine-pyruvate transaminase: Agxt.
* L-Serine => L-Cysteine. L-Serine + Hydrogen sulfide <=> L-Cysteine + H2O (R00891, EC 4.2.1.22). Catalysed by cystathionine beta-synthase: 123291537.
* D-Glycerate <=> Hydroxypyruvate. D-Glycerate + NAD+ <=> Hydroxypyruvate + NADH + H+ (R01388, EC 1.1.1.81). Catalysed by glyoxylate/hydroxypyruvate reductase: 123300210.
* D-Glycerate <=> Hydroxypyruvate. D-Glycerate + NADP+ <=> Hydroxypyruvate + NADPH + H+ (R01392, EC 1.1.1.79, 1.1.1.81). Catalysed by glyoxylate/hydroxypyruvate reductase: 123300210.
* D-Glycerate => 2-Phospho-D-glycerate. D-Glycerate + ATP <=> 2-Phospho-D-glycerate + ADP (R08572, EC 2.7.1.165). Catalysed by glycerate 2-kinase: 123295518.
* 2-Phospho-D-glycerate <=> 3-Phospho-D-glycerate (R01518, EC 5.4.2.11). Catalysed by 2,3-bisphosphoglycerate-dependent phosphoglycerate mutase: 123290619, 123302384, 123305289, 123305994, 123305996.

Modules complete in this genome:
* Serine biosynthesis, glycerate-3P => serine (M00020)
* Cysteine biosynthesis, homocysteine + serine => cysteine (M00338)
* Glycine cleavage system (M00621)
